Organism: Streptomyces asoensis. Proteins placed by automatic annotation (unreviewed entries).

Sub-pathway: N(2)-acetyl-L-ornithine from L-glutamate
Step 1 of 4: amino-acid N-acetyltransferase (EC 2.3.1.1); glutamate N-acetyltransferase (EC 2.3.1.35). Genes: argJ (G9272_09900, A0A6M4WL55)
  L-glutamate + acetyl-CoA = N-acetyl-L-glutamate + CoA + H(+) [RHEA:24292]
  N(2)-acetyl-L-ornithine + L-glutamate = N-acetyl-L-glutamate + L-ornithine [RHEA:15349]
Step 2 of 4: acetylglutamate kinase (EC 2.7.2.8). Genes: argB (G9272_09895, A0A6M4WIY8)
  N-acetyl-L-glutamate + ATP = N-acetyl-L-glutamyl 5-phosphate + ADP [RHEA:14629]
Step 3 of 4: N-acetyl-gamma-glutamyl-phosphate reductase (EC 1.2.1.38). Genes: argC (G9272_09905, A0A6M4WKY5)
  N-acetyl-L-glutamate 5-semialdehyde + phosphate + NADP(+) = N-acetyl-L-glutamyl 5-phosphate + NADPH + H(+) [RHEA:21588]
Step 4 of 4: acetylornithine transaminase (EC 2.6.1.11). Genes: argD (G9272_09890, A0A6M4WK34)
  N(2)-acetyl-L-ornithine + 2-oxoglutarate = N-acetyl-L-glutamate 5-semialdehyde + L-glutamate [RHEA:18049]

Sub-pathway: carbamoyl phosphate from bicarbonate
Step 1 of 1: carbamoyl-phosphate synthase (glutamine-hydrolyzing) (EC 6.3.5.5). Genes: carA (G9272_09360, A0A6M4WJU3)
  hydrogencarbonate + L-glutamine + 2 ATP + H2O = carbamoyl phosphate + L-glutamate + 2 ADP + phosphate + 2 H(+) [RHEA:18633]
  L-glutamine + H2O = L-glutamate + NH4(+) [RHEA:15889]
Step 1 of 1: carbamoyl-phosphate synthase (glutamine-hydrolyzing) (EC 6.3.5.5); carbamoyl-phosphate synthase (ammonia) (EC 6.3.4.16). Genes: carB (G9272_09355, A0A6M4WJZ9)
  hydrogencarbonate + L-glutamine + 2 ATP + H2O = carbamoyl phosphate + L-glutamate + 2 ADP + phosphate + 2 H(+) [RHEA:18633]
  hydrogencarbonate + NH4(+) + 2 ATP = carbamoyl phosphate + 2 ADP + phosphate + 2 H(+) [RHEA:18029]

Sub-pathway: L-arginine from L-ornithine and carbamoyl phosphate
Step 2 of 3: argininosuccinate synthase (EC 6.3.4.5). Genes: argG (G9272_09295, A0A6M4WRC0)
  L-citrulline + L-aspartate + ATP = 2-(N(omega)-L-arginino)succinate + AMP + diphosphate + H(+) [RHEA:10932]
Step 3 of 3: argininosuccinate lyase (EC 4.3.2.1). Genes: argH (G9272_09845, A0A6M4WKX5)
  2-(N(omega)-L-arginino)succinate = fumarate + L-arginine [RHEA:24020]

Not placed at a step:
Other members. Genes: argR (G9272_09885, A0A6M4WK92)

Pathway: L-arginine biosynthesis (amino-acid biosynthesis) in Streptomyces asoensis.
